Pathway: Nitrogen metabolism - Methanocella arvoryzae
KEGG pathway rci00910
Organism: Methanocella arvoryzae (Prokaryotes > Archaea > Methanobacteriota > Methanocella)
The steps and any description are KEGG's general ones. This genome's genes are matched to them by orthology.
Class: Metabolism > Energy metabolism

Reactions:
Nitrogen => Ammonia. 16 ATP + Nitrogen + 8 Reduced ferredoxin + 8 H+ + 16 H2O <=> 16 Orthophosphate + 16 ADP + 8 Oxidized ferredoxin + 2 Ammonia + Hydrogen (R05185, EC 1.18.6.1). Catalysed by nitrogenase molybdenum-iron protein alpha chain: nifD (RCIX1611); nitrogenase iron protein NifH: nifH-1 (RCIX1606); nitrogenase molybdenum-iron protein beta chain: nifK (RCIX1613).
Ammonia => L-Glutamine. ATP + L-Glutamate + Ammonia <=> ADP + Orthophosphate + L-Glutamine (R00253, EC 6.3.1.2). Catalysed by glutamine synthetase: glnA-2 (RCIX942), glnA-1 (RCIX649).
L-Glutamate <=> Ammonia. L-Glutamate + NAD+ + H2O <=> 2-Oxoglutarate + Ammonia + NADH + H+ (R00243, EC 1.4.1.2). Catalysed by glutamate dehydrogenase: gdh-2 (LRC422), gdh-1 (LRC421).
L-Glutamate <=> Ammonia. L-Glutamate + NADP+ + H2O <=> 2-Oxoglutarate + Ammonia + NADPH + H+ (R00248, EC 1.4.1.13). Catalysed by glutamate synthase (NADPH) small chain: gltD (RRC282).
L-Glutamine => L-Glutamate. 2 L-Glutamate + NADP+ <=> L-Glutamine + 2-Oxoglutarate + NADPH + H+ (R00114, EC 1.4.1.13). Catalysed by glutamate synthase (NADPH) small chain: gltD.
CO2 => HCO3-. HCO3- + H+ <=> CO2 + H2O (R10092, EC 4.2.1.1). Catalysed by carbonic anhydrase: cah-1 (RCIX2375), cah-2 (RCIX2393).
Hydroxylamine => Ammonia. Ammonia + NAD+ + H2O <=> Hydroxylamine + NADH + H+ (R00143, EC 1.7.99.1). Catalysed by hydroxylamine reductase: RCIX1699.

Modules complete in this genome:
Nitrogen fixation, nitrogen => ammonia (M00175)
